Organism: Wielerella bovis 08LB461, genome GCF_022354425.1 (Betaproteobacteria); 5 of 16 orthologous groups of one pathway present.

- LeuB, Isocitrate dehydrogenase (COG0473; EC 1.1.1.42): MIS33_RS04775 (WP_249446482.1, 356 aa)
- TtdA, Fumarate hydratase class I, N-terminal domain (COG1951; EC 4.2.1.2): MIS33_RS02765 (WP_249447265.1, 507 aa)
- FumA, Fumarate hydratase class I, C-terminal domain (COG1838; EC 4.2.1.2): MIS33_RS02765 (WP_249447265.1, 507 aa)
- Mdh, Malate dehydrogenase (COG0039; EC 1.1.1.37): MIS33_RS01095 (WP_249442842.1, 317 aa)
- AllD, Malate dehydrogenase (COG2055; EC 1.1.1.37): MIS33_RS08325 (WP_249442132.1, 358 aa)
Not found in this genome: GltA (COG0372), AcnA (COG1048), AcnB (COG1049), Icd (COG0538), IcdM (COG2838), SucA (COG0567), SucD (COG0074), SucC (COG0045), SdhA (COG1053), SdhB/FrdB (COG0479), FumC (COG0114)

Pathway or system: TCA cycle.
